# beta-Lactam resistance - Priestia filamentosa
KEGG pathway beo01501
Organism: Priestia filamentosa (Prokaryotes > Bacteria > Bacilli > Priestia)
Genes are placed on KEGG's reference pathway by orthology. The organism may not use every step.
Class: Human Diseases > Drug resistance: antimicrobial

[Interactions and regulation (reference wiring, genes placed by orthology)]
  BEH_01125 [oxa]/BEH_08490 [oxa] inhibits beta-Lactam antibiotics.
  beta-Lactam antibiotics inhibits BEH_05480 [mrcA], BEH_21340 [pbp1b], BEH_03510 [pbp2A], the complex of BEH_03850 [acrB] + BEH_03855 [acrA] and BEH_02410 [abcA]/BEH_16295 [abcA]/BEH_26040 [abcA].
  beta-Lactam antibiotics indirectly activates BEH_03820 [oppA] group (BEH_03820 [oppA], BEH_03825 [oppB], BEH_03830 [oppC], BEH_03835 [oppD], BEH_03840 [oppF]).
  BEH_03820 [oppA] group indirectly activates BEH_09160 [nagZ].

[Genes]
  BEH_09160: hypothetical protein [K01207; EC 3.2.1.52]
  BEH_03820: ABC transporter substrate-binding protein [K15580]
  BEH_03825: peptide ABC transporter permease [K15581]
  BEH_03830: diguanylate cyclase [K15582]
  BEH_03835: peptide ABC transporter ATP-binding protein [K15583]
  BEH_03840: peptide ABC transporter ATP-binding protein [K10823]
  BEH_03855: hypothetical protein [K03585]
  BEH_03850: acriflavin resistance protein [K18138]
  BEH_02410: multidrug ABC transporter permease [K18104; EC 7.6.2.2]
  BEH_16295: multidrug ABC transporter permease [K18104; EC 7.6.2.2]
  BEH_26040: multidrug ABC transporter permease [K18104; EC 7.6.2.2]
  BEH_05480: hypothetical protein [K05366; EC 2.4.99.28, 3.4.16.4]
  BEH_21340: hypothetical protein [K03693]
  BEH_03510: penicillin-binding protein [K12555; EC 2.4.99.28, 3.4.16.4]
  BEH_01125: class D beta-lactamase [K17838; EC 3.5.2.6]
  BEH_08490: class D beta-lactamase [K17838; EC 3.5.2.6]
